One subsystem of EMBL GEMs Mycobacterium salmoniphilum D16Q15, a genome-scale metabolic model of Mycobacterium salmoniphilum D16Q15: 8 reactions and 12 genes.
The model file names no subsystems; reactions are grouped by the subsystem or pathway that their identifiers have in BiGG, VMH, KEGG or MetaCyc, so a group may be only a fragment of its pathway.

1. BMNMSHS
   Mycothiol (reduced) + Bimane -> 2 H+ + Bimane conjugated mycothiol (mtb)  (cytosol)

2. Cys-1D-myo-inositol 2-deoxy-D-glucopyranoside synthase
   ATP + L-Cysteine + 1D-myo-inositol 2-deoxy-D-glucopyranoside -> AMP + 2 H+ + Diphosphate + Cys-1D-myo-inositol 2-deoxy-D-glucopyranoside  (cytosol)
   Genes: WP_078326388.1

3. CYTBD2
   2 H+ [cytosol] + Menaquinol 8 [cytosol] + 0.5 O2 [cytosol] -> H2O [cytosol] + Menaquinone 8 [cytosol] + 2 H+ [extracellular space]
   Genes: WP_078326963.1 and WP_078326964.1 and WP_078326965.1 and WP_078326966.1

4. Formyl coa hydrolase, EC 3.1.2.10
   Formyl-CoA + H2O -> CoA + Formate + H+  (cytosol)
   Genes: DSM43276_RS13095 [WP_078327353_1]

5. MYCTR
   NADP+ + 2 Mycothiol (reduced) <-> H+ + NADPH + Mycothiol (oxidized - dimer)  (cytosol)
   Genes: WP_078324157.1

6. MYCTR2
   Oxidized glutathione + 2 Mycothiol (reduced) <-> 2 Reduced glutathione + Mycothiol (oxidized - dimer)  (cytosol)
   Genes: WP_078324157.1

7. Peroxidase (multiple substrates), EC 1.11.1.7
   Hydrogen peroxide + Methanol -> Formaldehyde + 2 H2O  (cytosol)
   Genes: WP_078327223.1

8. Aldehyde dehydrogenase  formaldehyde  NAD, EC 1.2.1.46
   Formaldehyde + H2O + NAD+ -> Formate + 2 H+ + NADH  (cytosol)
   Genes: WP_078323898.1 or WP_078325873.1 or WP_078325919.1 or WP_078327538.1

Genes: WP_078323898.1, WP_078325873.1, WP_078325919.1, WP_078327538.1, WP_078326388.1, WP_078326963.1, WP_078326964.1, WP_078326965.1, WP_078326966.1, DSM43276_RS13095, WP_078324157.1, WP_078327223.1

Subsystem: Redox Metabolism